Riboflavin/FAD biosynthesis in Dolichospermum flos-aquae CCAP 1403 13F

Genome GCF_012516395.1 (Cyanobacteriota); 8 of 12 orthologous groups present.

- ribA, GTP cyclohydrolase II (COG0807; EC 3.5.4.25): HGD76_RS16240 (WP_168696400.1, 557 aa)
  GTP + 4 H2O = 2,5-diamino-6-hydroxy-4-(5-phosphoribosylamino)-pyrimidine + formate + 2 phosphate + 3 H(+)
- ArfB, 2-amino-5-formylamino-6-ribosylaminopyrimidin-4-one 5'-monophosphate deformylase (COG1402; EC 3.5.1.102): HGD76_RS00410 (WP_168694603.1, 248 aa)
  2-amino-5-formylamino-6-(5-phospho-D-ribosylamino)pyrimidin-4(3H)-one + H2O = 2,5-diamino-6-(1-D-ribosylamino)pyrimidin-4(3H)-one 5'-phosphate + formate + H(+)
- RibD1, Diaminohydroxyphosphoribosylaminopyrimidine deaminase (COG0117; EC 3.5.4.26): HGD76_RS20735 (WP_168696891.1, 393 aa)
  2,5-diamino-6-hydroxy-4-(5-phosphoribosylamino)-pyrimidine + H2O + H(+) = 5-amino-6-(5-phospho-D-ribosylamino)uracil + NH4(+)
- RibD2, 5-amino-6-(5-phosphoribosylamino)uracil reductase (COG1985; EC 1.1.1.193): HGD76_RS20735 (WP_168696891.1, 393 aa), HGD76_RS23015 (WP_168697542.1, 229 aa)
  5-amino-6-(5-phospho-D-ribitylamino)uracil + NADP(+) = 5-amino-6-(5-phospho-D-ribosylamino)uracil + NADPH + H(+)
- RibB, 3,4-dihydroxy-2-butanone 4-phosphate synthase (COG0108; EC 4.1.99.12): HGD76_RS16240 (WP_168696400.1, 557 aa)
  D-ribulose 5-phosphate = (2S)-2-hydroxy-3-oxobutyl phosphate + formate + H(+)
- RibE, 6,7-dimethyl-8-ribityllumazine synthase (COG0054; EC 2.5.1.78): HGD76_RS06720 (WP_168633957.1, 163 aa)
  (2S)-2-hydroxy-3-oxobutyl phosphate + 5-amino-6-(D-ribitylamino)uracil = 6,7-dimethyl-8-(1-D-ribityl)lumazine + phosphate + 2 H2O + H(+)
- RibC, Riboflavin synthase (COG0307; EC 2.5.1.9): HGD76_RS17330 (WP_148765225.1, 219 aa)
  2 6,7-dimethyl-8-(1-D-ribityl)lumazine + H(+) = 5-amino-6-(D-ribitylamino)uracil + riboflavin
- RibF1, FAD synthase (COG0196; EC 2.7.7.2): HGD76_RS15245 (WP_168696286.1, 332 aa)
  FMN + ATP + H(+) = FAD + diphosphate
Not found in this genome: gch3 (COG2429), RibCA (COG1731), RifK (COG1339), RibL (COG0615)
